Organism: Populus trichocarpa
Source: PlantRegMap
Method: promoter motif matches that lie in conserved elements or pass the FunTFBS conservation filter

Targets with a functional binding site (FunTFBS) (7):
Potri.006G191400, Potri.001G421300, Potri.013G108400, Potri.014G171400, Potri.010G189200, Potri.002G000100, Potri.004G134600

Targets with a motif in a conserved element (18):
Potri.001G217100, Potri.003G190900, Potri.004G019000, Potri.006G037600, Potri.006G189000, Potri.006G278700, Potri.007G014800, Potri.008G005300, Potri.012G112300, Potri.013G141600, Potri.014G023200, Potri.014G023300, Potri.014G170600, Potri.016G094200, Potri.018G043800, Potri.019G053300, Potri.T058500, Potri.T058600

Regulon: Potri.006G122100 targets
